# Photosynthesis > photophosphorylation > chlororespiration > NADH dehydrogenase-like (NDH) complex > lumen subcomplex L

Organism: Manihot esculenta
Source: MapMan bin assignment (MapMan store resource 540)

Photosynthesis > photophosphorylation > chlororespiration > NADH dehydrogenase-like (NDH) complex > lumen subcomplex L > component PnsL1 (1):
LOC110624982

Photosynthesis > photophosphorylation > chlororespiration > NADH dehydrogenase-like (NDH) complex > lumen subcomplex L > component PnsL2/PQL1 (1):
LOC110614913

Photosynthesis > photophosphorylation > chlororespiration > NADH dehydrogenase-like (NDH) complex > lumen subcomplex L > component PnsL3/PQL2 (1):
LOC110600730

Photosynthesis > photophosphorylation > chlororespiration > NADH dehydrogenase-like (NDH) complex > lumen subcomplex L > component PnsL4 (1):
- LOC110629419 (photosynthetic NDH subunit of lumenal location 4, chloroplastic)

Photosynthesis > photophosphorylation > chlororespiration > NADH dehydrogenase-like (NDH) complex > lumen subcomplex L > component PnsL5 (2):
- LOC110629010 (photosynthetic NDH subunit of lumenal location 5, chloroplastic)
- LOC110627381 (photosynthetic NDH subunit of lumenal location 5, chloroplastic)

Identifier: 1.1.8.1.4
Parent bin: Photosynthesis > photophosphorylation > chlororespiration > NADH dehydrogenase-like (NDH) complex
Child terms with annotated genes: Photosynthesis > photophosphorylation > chlororespiration > NADH dehydrogenase-like (NDH) complex > lumen subcomplex L > component PnsL1 (1); Photosynthesis > photophosphorylation > chlororespiration > NADH dehydrogenase-like (NDH) complex > lumen subcomplex L > component PnsL2/PQL1 (1); Photosynthesis > photophosphorylation > chlororespiration > NADH dehydrogenase-like (NDH) complex > lumen subcomplex L > component PnsL3/PQL2 (1); Photosynthesis > photophosphorylation > chlororespiration > NADH dehydrogenase-like (NDH) complex > lumen subcomplex L > component PnsL4 (1); Photosynthesis > photophosphorylation > chlororespiration > NADH dehydrogenase-like (NDH) complex > lumen subcomplex L > component PnsL5 (2)
